Thiamine diphosphate biosynthesis in Algoriphagus aquaeductus

Class: Cofactor biosynthesis. Proteins placed by automatic annotation (unreviewed entries).

Sub-pathway: thiamine phosphate from 4-amino-2-methyl-5-diphosphomethylpyrimidine and 4-methyl-5-(2-phosphoethyl)-thiazole
Step 1 of 1: thiamine phosphate synthase (EC 2.5.1.3). Genes: thiE (CLV31_111180, A0A326RYN9)
  2-[(2R,5Z)-2-carboxy-4-methylthiazol-5(2H)-ylidene]ethyl phosphate + 4-amino-2-methyl-5-(diphosphooxymethyl)pyrimidine + 2 H(+) = thiamine phosphate + CO2 + diphosphate [RHEA:47844]
  4-methyl-5-(2-phosphooxyethyl)-thiazole + 4-amino-2-methyl-5-(diphosphooxymethyl)pyrimidine + H(+) = thiamine phosphate + diphosphate [RHEA:22328]
  2-(2-carboxy-4-methylthiazol-5-yl)ethyl phosphate + 4-amino-2-methyl-5-(diphosphooxymethyl)pyrimidine + 2 H(+) = thiamine phosphate + CO2 + diphosphate [RHEA:47848]

Sub-pathway: thiamine diphosphate from thiamine phosphate
Step 1 of 1: thiamine-phosphate kinase (EC 2.7.4.16). Genes: thiL (CLV31_11626, A0A326RTD8)
  thiamine phosphate + ATP = thiamine diphosphate + ADP [RHEA:15913]

Not placed at a step:
Member: phosphomethylpyrimidine synthase (EC 4.1.99.17). Genes: thiC (CLV31_111177, A0A326RPG6)
  5-amino-1-(5-phospho-beta-D-ribosyl)imidazole + S-adenosyl-L-methionine = 4-amino-2-methyl-5-(phosphooxymethyl)pyrimidine + CO + 5'-deoxyadenosine + formate + L-methionine + 3 H(+) [RHEA:24840]
Member: thiazole synthase (EC 2.8.1.10). Genes: thiG (CLV31_111181, A0A326RQX7)
  [ThiS sulfur-carrier protein]-C-terminal-Gly-aminoethanethioate + 2-iminoacetate + 1-deoxy-D-xylulose 5-phosphate = [ThiS sulfur-carrier protein]-C-terminal Gly-Gly + 2-[(2R,5Z)-2-carboxy-4-methylthiazol-5(2H)-ylidene]ethyl phosphate + 2 H2O + H(+) [RHEA:26297]
